Pathway: Butanoate metabolism - Gloeomargarita lithophora
KEGG pathway glt00650
Organism: Gloeomargarita lithophora (Prokaryotes > Bacteria > Cyanobacteriota > Gloeomargarita)
Genes are placed on KEGG's reference pathway by orthology. The organism may not use every step.
Class: Metabolism > Carbohydrate metabolism

Reactions:
Succinate semialdehyde => Succinate. Succinate semialdehyde + NAD+ + H2O <=> Succinate + NADH + H+ (R00713, EC 1.2.1.16). Catalysed by succinate-semialdehyde dehydrogenase / glutarate-semialdehyde dehydrogenase: gabD (GlitD10_0670).
Succinate semialdehyde => Succinate. Succinate semialdehyde + NADP+ + H2O <=> Succinate + NADPH + H+ (R00714, EC 1.2.1.16, 1.2.1.79). Catalysed by succinate-semialdehyde dehydrogenase / glutarate-semialdehyde dehydrogenase: gabD.
Succinate <=> Fumarate. Quinone + Succinate <=> Hydroquinone + Fumarate (R02164, EC 1.3.5.1). Catalysed by succinate dehydrogenase flavoprotein subunit: sdhA (GlitD10_2227); succinate dehydrogenase iron-sulfur subunit: sdhB (GlitD10_2664); succinate dehydrogenase cytochrome b subunit: GlitD10_2228.
Pyruvate => (S)-2-Acetolactate. (S)-2-Acetolactate + CO2 <=> 2 Pyruvate (R00226, EC 2.2.1.6). Catalysed by acetolactate synthase I/II/III large subunit: ilvG-2 (GlitD10_1089), ilvG-3 (GlitD10_1608); acetolactate synthase I/III small subunit: ilvN (GlitD10_2315).
(S)-2-Acetolactate => (R)-Acetoin. (S)-2-Acetolactate <=> (R)-Acetoin + CO2 (R02948, EC 4.1.1.5). Catalysed by acetolactate decarboxylase: alsD (GlitD10_2209).
